Pathway: Histidine metabolism - Sinocyclocheilus rhinocerous
KEGG pathway srx00340
Organism: Sinocyclocheilus rhinocerous (Eukaryotes > Animals > Fishes > Cypriniformes)
Derived from the reference map by orthology, which does not show that the pathway is active here.
Class: Metabolism > Amino acid metabolism

Histidine degradation, histidine => N-formiminoglutamate => glutamate (module M00045, complete in this genome)
1) L-Histidine => Urocanate. L-Histidine <=> Urocanate + Ammonia (R01168, EC 4.3.1.3). Catalysed by histidine ammonia-lyase: 107720790, 107740873.
2) Urocanate => 4-Imidazolone-5-propanoate. 4-Imidazolone-5-propanoate <=> Urocanate + H2O (R02914, EC 4.2.1.49). Catalysed by urocanate hydratase: uroc1 (107711043).
3) 4-Imidazolone-5-propanoate => N-Formimino-L-glutamate. 4-Imidazolone-5-propanoate + H2O <=> N-Formimino-L-glutamate (R02288, EC 3.5.2.7). Catalysed by imidazolonepropionase: amdhd1 (107738078).
4) N-Formimino-L-glutamate => N-Formyl-L-glutamate. Reaction R02286. No gene is listed for this step.
5) N-Formyl-L-glutamate => L-Glutamate. Reaction R00525. No gene is listed for this step.
- Alternative to steps 4-5: N-Formimino-L-glutamate <=> L-Glutamate. 5-Formiminotetrahydrofolate + L-Glutamate <=> Tetrahydrofolate + N-Formimino-L-glutamate (R02287, EC 2.1.2.5). Catalysed by glutamate formiminotransferase / formiminotetrahydrofolate cyclodeaminase: ftcd (107754243).

Further reactions
- Imidazole-4-acetaldehyde => Imidazole-4-acetate. Imidazole-4-acetaldehyde + NAD+ + H2O <=> Imidazole-4-acetate + NADH + H+ (R04065, EC 1.2.1.3). Catalysed by aldehyde dehydrogenase (NAD+): 107713209, 107717251, 107728351, aldh3a2a (107729125), 107729490, aldh16a1 (107730774), 107731974, 107740012; aldehyde dehydrogenase family 9 member A1: aldh9a1b (107719265), 107731138, 107745793; aldehyde dehydrogenase family 7 member A1: aldh7a1 (107715563).
- N-Formyl-L-aspartate => L-Aspartate. N-Formyl-L-aspartate + H2O <=> Formate + L-Aspartate (R00526, EC 3.5.1.15). Catalysed by aspartoacylase: aspa (107712162), 107731059.
- Carnosine => L-Histidine. Carnosine + H2O <=> beta-Alanine + L-Histidine (R01166, EC 3.4.13.18). Catalysed by cytosolic nonspecific dipeptidase: 107739559, cndp2 (107748690).
- L-Histidine => Histamine. L-Histidine <=> Histamine + CO2 (R01167, EC 4.1.1.22). Catalysed by histidine decarboxylase: hdc (107727402).
- Histamine => Imidazole-4-acetaldehyde. Histamine + Oxygen + H2O <=> Imidazole-4-acetaldehyde + Ammonia + Hydrogen peroxide (R02150, EC 1.4.3.22). Catalysed by diamine oxidase: 107713450, 107753085.
- Histamine => N-Methylhistamine. S-Adenosyl-L-methionine + Histamine <=> S-Adenosyl-L-homocysteine + N-Methylhistamine (R02155, EC 2.1.1.8). Catalysed by histamine N-methyltransferase: 107720324, 107751616.
- N-Methylhistamine => Methylimidazole acetaldehyde. N-Methylhistamine + H2O + Oxygen <=> Methylimidazole acetaldehyde + Ammonia + Hydrogen peroxide (R04674, EC 1.4.3.22, 1.4.3.4). Catalysed by monoamine oxidase: 107720686, 107730423, maoa (107748155), 107756728; diamine oxidase: 107713450, 107753085.
- Methylimidazole acetaldehyde => Methylimidazoleacetic acid. Methylimidazole acetaldehyde + NAD+ + H2O <=> Methylimidazoleacetic acid + NADH + H+ (R04996, EC 1.2.1.5). Catalysed by aldehyde dehydrogenase (NAD(P)+): aldh3b1 (107724427).
- Carnosine => beta-Alanyl-N(pi)-methyl-L-histidine. S-Adenosyl-L-methionine + Carnosine <=> S-Adenosyl-L-homocysteine + beta-Alanyl-N(pi)-methyl-L-histidine (R02144, EC 2.1.1.22). Catalysed by carnosine N-methyltransferase: 107730713, 107744489.

Modules complete in this genome
- Histidine degradation, histidine => N-formiminoglutamate => glutamate (M00045)
